Organism: Persephonella marina EX-H1. Proteins placed by automatic annotation (unreviewed entries).

Sub-pathway: L-tryptophan from chorismate
Step 1 of 5: anthranilate synthase (EC 4.1.3.27). Genes: trpE (PERMA_0276, C0QTQ5)
  chorismate + L-glutamine = anthranilate + pyruvate + L-glutamate + H(+) [RHEA:21732]
Step 3 of 5: phosphoribosylanthranilate isomerase (EC 5.3.1.24). Genes: trpF (PERMA_0501, C0QUC6)
  N-(5-phospho-beta-D-ribosyl)anthranilate = 1-(2-carboxyphenylamino)-1-deoxy-D-ribulose 5-phosphate [RHEA:21540]
Step 4 of 5: indole-3-glycerol-phosphate synthase (EC 4.1.1.48). Genes: trpC (PERMA_0936, C0QPX6)
  1-(2-carboxyphenylamino)-1-deoxy-D-ribulose 5-phosphate + H(+) = (1S,2R)-1-C-(indol-3-yl)glycerol 3-phosphate + CO2 + H2O [RHEA:23476]
Step 5 of 5: tryptophan synthase (EC 4.2.1.20). Genes: trpA (PERMA_1327, C0QR00), trpB (PERMA_0573, C0QUJ7), trpB (PERMA_0647, C0QUS1)
  (1S,2R)-1-C-(indol-3-yl)glycerol 3-phosphate + L-serine = D-glyceraldehyde 3-phosphate + L-tryptophan + H2O [RHEA:10532]

Pathway: L-tryptophan biosynthesis (amino-acid biosynthesis) in Persephonella marina EX-H1.
